Chorismate biosynthesis in Novosphingobium olei

Class: Metabolic intermediate biosynthesis. Proteins placed by automatic annotation (unreviewed entries).

Sub-pathway: chorismate from D-erythrose 4-phosphate and phosphoenolpyruvate
Step 2 of 7: 3-dehydroquinate synthase (EC 4.2.3.4). Genes: aroB (HHL27_10330, A0A7Y0GAG0)
  7-phospho-2-dehydro-3-deoxy-D-arabino-heptonate = 3-dehydroquinate + phosphate [RHEA:21968]
Step 3 of 7: 3-dehydroquinate dehydratase (EC 4.2.1.10). Genes: aroQ (HHL27_11330, A0A7Y0BPK1)
  3-dehydroquinate = 3-dehydroshikimate + H2O [RHEA:21096]
Step 4 of 7: shikimate dehydrogenase (NADP(+)) (EC 1.1.1.25). Genes: aroE (HHL27_13290, A0A7Y0GBH5)
  shikimate + NADP(+) = 3-dehydroshikimate + NADPH + H(+) [RHEA:17737]
Step 5 of 7: shikimate kinase (EC 2.7.1.71). Genes: aroK (HHL27_10325, A0A7Y0GAX0)
  shikimate + ATP = 3-phosphoshikimate + ADP + H(+) [RHEA:13121]
Step 6 of 7: 3-phosphoshikimate 1-carboxyvinyltransferase (EC 2.5.1.19). Genes: aroA (HHL27_03915, A0A7Y0BM13)
  3-phosphoshikimate + phosphoenolpyruvate = 5-O-(1-carboxyvinyl)-3-phosphoshikimate + phosphate [RHEA:21256]
Step 7 of 7: chorismate synthase (EC 4.2.3.5). Genes: aroC (HHL27_12060, A0A7Y0BPZ4)
  5-O-(1-carboxyvinyl)-3-phosphoshikimate = chorismate + phosphate [RHEA:21020]
